A KEGG organism pathway
Organism: Streptomyces angustmyceticus (Prokaryotes > Bacteria > Actinomycetota > Streptomyces)
Projected from a reference pathway through KEGG orthologs, so not all of it need apply to this organism.

Reaction sequence 1 (genes listed for only part of it)
1) GTP => 2,5-Diamino-6-(5-phospho-D-ribosylamino)pyrimidin-4(3H)-one. GTP + 4 H2O <=> Formate + 2,5-Diamino-6-(5-phospho-D-ribosylamino)pyrimidin-4(3H)-one + 2 Orthophosphate (R00425, EC 3.5.4.25). Catalysed by GTP cyclohydrolase II: ribA (K7396_31650).
2) 2,5-Diamino-6-(5-phospho-D-ribosylamino)pyrimidin-4(3H)-one => 5-Amino-6-(5'-phosphoribosylamino)uracil. 2,5-Diamino-6-(5-phospho-D-ribosylamino)pyrimidin-4(3H)-one + H2O <=> 5-Amino-6-(5'-phosphoribosylamino)uracil + Ammonia (R03459, EC 3.5.4.26). Catalysed by diaminohydroxyphosphoribosylaminopyrimidine deaminase / 5-amino-6-(5-phosphoribosylamino)uracil reductase: ribD (K7396_29800).
3) 5-Amino-6-(5'-phosphoribosylamino)uracil => 5-Amino-6-(5'-phospho-D-ribitylamino)uracil. 5-Amino-6-(5'-phospho-D-ribitylamino)uracil + NADP+ <=> 5-Amino-6-(5'-phosphoribosylamino)uracil + NADPH + H+ (R03458, EC 1.1.1.193). Catalysed by diaminohydroxyphosphoribosylaminopyrimidine deaminase / 5-amino-6-(5-phosphoribosylamino)uracil reductase: ribD.
4) 5-Amino-6-(5'-phospho-D-ribitylamino)uracil => 5-Amino-6-(1-D-ribitylamino)uracil. Reaction R07280. No gene is listed for this step.
5) New starting compound: D-Ribulose 5-phosphate => L-3,4-Dihydroxybutan-2-one 4-phosphate. D-Ribulose 5-phosphate <=> L-3,4-Dihydroxybutan-2-one 4-phosphate + Formate (R07281, EC 4.1.99.12). Catalysed by 3,4-dihydroxy 2-butanone 4-phosphate synthase / GTP cyclohydrolase II: ribA.
6) 5-Amino-6-(1-D-ribitylamino)uracil + L-3,4-Dihydroxybutan-2-one 4-phosphate => 6,7-Dimethyl-8-(D-ribityl)lumazine. 5-Amino-6-(1-D-ribitylamino)uracil + L-3,4-Dihydroxybutan-2-one 4-phosphate <=> 6,7-Dimethyl-8-(D-ribityl)lumazine + 2 H2O + Orthophosphate (R04457, EC 2.5.1.78). Catalysed by 6,7-dimethyl-8-ribityllumazine synthase: ribH (K7396_29820).
7) 6,7-Dimethyl-8-(D-ribityl)lumazine => Riboflavin. 2 6,7-Dimethyl-8-(D-ribityl)lumazine <=> Riboflavin + 5-Amino-6-(1-D-ribitylamino)uracil (R00066, EC 2.5.1.9). Catalysed by riboflavin synthase: K7396_29805.
8) Riboflavin => FMN. ATP + Riboflavin <=> ADP + FMN (R00549, EC 2.7.1.26). Catalysed by riboflavin kinase / FMN adenylyltransferase: K7396_09955.
9) FMN => FAD. ATP + FMN <=> Diphosphate + FAD (R00161, EC 2.7.7.2). Catalysed by riboflavin kinase / FMN adenylyltransferase: K7396_09955.

Further reactions
- FMN => Riboflavin. FMN + H2O <=> Riboflavin + Orthophosphate (R00548, EC 3.1.3.2). Catalysed by tartrate-resistant acid phosphatase type 5: K7396_06010.
- Dimethylallyl phosphate + Reduced FMN => Prenylated FMNH2. Dimethylallyl phosphate + Reduced FMN <=> Prenylated FMNH2 + Orthophosphate (R11225, EC 2.5.1.129). Catalysed by flavin prenyltransferase: K7396_19725, K7396_33260.

Name of this pathway: Riboflavin metabolism - Streptomyces angustmyceticus
KEGG pathway sanu00740
Class: Metabolism > Metabolism of cofactors and vitamins
